Prolactin signaling pathway - Muntiacus reevesi (Reeves' muntjac)
KEGG pathway mree04917
Organism: Muntiacus reevesi (Reeves' muntjac) (Eukaryotes > Animals > Mammals > Artiodactyla)
Genes are placed on KEGG's reference pathway by orthology. The organism may not use every step.
Class: Organismal Systems > Endocrine system

Prolactin (PRL) is a polypeptide hormone known to be involved in a wide range of biological functions including osmoregulation, lactation, reproduction, growth and development, endocrinology and metabolism, brain and behavior, and immunomodulation. PRL mediates its action through PRLR, a transmembrane protein of the hematopoietin cytokine receptor superfamily. At the protein level, the long PRLR isoform (long-R) and several short PRLR isoforms (short-R) have been detected. Acting through the long-R, PRL activates many signaling cascades including Jak2/Stat, the major cascade, Src kinase, phosphatidylinositol-3-kinase (PI3K)/AKT, and mitogen-activated protein kinase (MAPK) pathways. PRL cannot activate Jak2/Stat5 through the short-R, but can activate pathways including MAPK and PI3K pathways.

## Interactions and regulation (reference wiring, genes placed by orthology)
136151237 [PRL] group (136151237 [PRL], 136151346 [PRL], 136151347 [PRL], 136151424 [PRL], 136151513 [PRL], 136151747 [PRL]) activates PRLR.
PRLR activates JAK2.
JAK2 activates SHC1 group (SHC1, SHC2, SHC3, SHC4).
SHC1 group activates SRC and GRB2.
SRC activates PIK3CD group (PIK3CD, PIK3CB, PIK3CA, PIK3R1, PIK3R3, PIK3R2).
PIK3CD group activates Phosphatidylinositol-3,4,5-trisphosphate.
Phosphatidylinositol-3,4,5-trisphosphate activates AKT1/AKT2/AKT3.
AKT1/AKT2/AKT3 inhibits FOXO3 by phosphorylation.
FOXO3 induces expression of GALT.
GRB2 activates SOS1/SOS2.
SOS1/SOS2 activates HRAS/KRAS/NRAS.
HRAS/KRAS/NRAS activates RAF1 and MAPK10/MAPK9/MAPK8.
MAPK10/MAPK9/MAPK8 activates MAPK13 group (MAPK13, MAPK14, MAPK11, MAPK12).
MAPK13 group activates MAPK1/MAPK3.
MAPK1/MAPK3 indirectly activates FOS.
FOS induces expression of CCND1.
RAF1 activates MAP2K1/MAP2K2 by phosphorylation.
RAF1 activates PIK3CD group.
RAF1 activates Phosphatidylinositol-3,4,5-trisphosphate.
AKT1/AKT2/AKT3 inhibits GSK3B by phosphorylation.
GSK3B inhibits CCND1 by phosphorylation.
MAP2K1/MAP2K2 activates MAPK1/MAPK3 by phosphorylation.
JAK2 activates STAT1 group (STAT1, STAT3, 136150041 [STAT5A], 136150042 [STAT5B]).
STAT1 group induces expression of CCND1, CISH, TNFSF11, ELF5, CSN2, LHCGR, ESR1/ESR2, IRF1, TH, PRLR, SLC2A2, GCK, CCND2 and INS.
CISH inhibits PRLR.
SOCS1 group (SOCS1, SOCS3, SOCS4, SOCS5, SOCS7, SOCS6) inhibits JAK2 and STAT1 group.
TNFSF11 activates TNFRSF11A.
TNFRSF11A indirectly activates NFKB1/RELA.
NFKB1/RELA induces expression of CCND1.
CGA/LHB activates LHCGR.

## Genes
TH (136169005): tyrosine 3-monooxygenase [K00501; EC 1.14.16.2]
PIK3CD (136168397): phosphatidylinositol-4,5-bisphosphate 3-kinase catalytic subunit alpha/beta/delta [K00922; EC 2.7.1.153]
PIK3CB (136173277): phosphatidylinositol-4,5-bisphosphate 3-kinase catalytic subunit alpha/beta/delta [K00922; EC 2.7.1.153]
PIK3CA (136173768): phosphatidylinositol-4,5-bisphosphate 3-kinase catalytic subunit alpha/beta/delta [K00922; EC 2.7.1.153]
GALT (136176520): UDPglucose--hexose-1-phosphate uridylyltransferase [K00965; EC 2.7.7.12]
NFKB1 (136148014): nuclear factor NF-kappa-B p105 subunit [K02580]
PIK3R1 (136146704): phosphoinositide-3-kinase regulatory subunit alpha/beta/delta [K02649]
PIK3R3 (136152603): phosphoinositide-3-kinase regulatory subunit alpha/beta/delta [K02649]
PIK3R2 (136155561): phosphoinositide-3-kinase regulatory subunit alpha/beta/delta [K02649]
HRAS (136168910): (RefSeq) GTPase HRas isoform X1 [K02833]
GSK3B (136173713): glycogen synthase kinase 3 beta [K03083; EC 2.7.11.26]
SOS1 (136164449): son of sevenless [K03099]
SOS2 (136171844): son of sevenless [K03099]
LHCGR (136164401): lutropin-choriogonadotropic hormone receptor [K04248]
GRB2 (136149081): growth factor receptor-bound protein 2 [K04364]
RAF1 (136166927): RAF proto-oncogene serine/threonine-protein kinase [K04366; EC 2.7.11.1]
MAP2K1 (136172493): mitogen-activated protein kinase kinase 1 [K04368; EC 2.7.12.2]
MAP2K2 (136155856): mitogen-activated protein kinase kinase 2 [K04369; EC 2.7.12.2]
MAPK1 (136145840): (RefSeq) mitogen-activated protein kinase 1 isoform X1 [K04371; EC 2.7.11.24]
MAPK3 (136160648): (RefSeq) mitogen-activated protein kinase 3 [K04371; EC 2.7.11.24]
FOS (136172015): proto-oncogene protein c-fos [K04379]
MAPK10 (136152807): mitogen-activated protein kinase 8/9/10 (c-Jun N-terminal kinase) [K04440; EC 2.7.11.24]
MAPK9 (136155485): mitogen-activated protein kinase 8/9/10 (c-Jun N-terminal kinase) [K04440; EC 2.7.11.24]
MAPK8 (136159918): mitogen-activated protein kinase 8/9/10 (c-Jun N-terminal kinase) [K04440; EC 2.7.11.24]
MAPK13 (136151288): p38 MAP kinase [K04441; EC 2.7.11.24]
MAPK14 (136151773): p38 MAP kinase [K04441; EC 2.7.11.24]
MAPK11 (136160594): p38 MAP kinase [K04441; EC 2.7.11.24]
MAPK12 (136175484): p38 MAP kinase [K04441; EC 2.7.11.24]
JAK2 (136148559): Janus kinase 2 [K04447; EC 2.7.10.2]
AKT1 (136147120): RAC serine/threonine-protein kinase [K04456; EC 2.7.11.1]
AKT2 (136161334): RAC serine/threonine-protein kinase [K04456; EC 2.7.11.1]
AKT3 (136168320): RAC serine/threonine-protein kinase [K04456; EC 2.7.11.1]
CCND1 (136169829): G1/S-specific cyclin-D1 [K04503]
INS (136169852): insulin [K04526]
STAT3 (136150036): signal transducer and activator of transcription 3 [K04692]
SOCS1 (136158476): suppressor of cytokine signaling 1 [K04694]
SOCS3 (136149888): suppressor of cytokine signaling 3 [K04696]
SOCS4 (136171457): suppressor of cytokine signaling 4 [K04697]
SOCS5 (136164412): suppressor of cytokine signaling 5 [K04698]
SOCS7 (136149122): suppressor of cytokine signaling 6/7 [K04699]
SOCS6 (136166249): suppressor of cytokine signaling 6/7 [K04699]
CISH (136166790): cytokine inducible SH2-containing protein [K04701]
RELA (136169741): transcription factor p65 [K04735]
PRLR (136146475): prolactin receptor [K05081]
TNFRSF11A (136167688): tumor necrosis factor receptor superfamily member 11A [K05147]
136151237: placental prolactin-related protein 3-like [K05439]
136151346: LOW QUALITY PROTEIN: placental prolactin-related protein 4-like [K05439]
136151347: chorionic somatomammotropin hormone 2-like [K05439]
136151424: LOW QUALITY PROTEIN: chorionic somatomammotropin hormone 2-like [K05439]
136151513: prolactin isoform X1 [K05439]
136151747: chorionic somatomammotropin hormone 1-like [K05439]
TNFSF11 (136144032): tumor necrosis factor ligand superfamily member 11 [K05473]
SRC (136159577): tyrosine-protein kinase Src [K05704; EC 2.7.10.2]
SHC1 (136145023): SHC-transforming protein 1 [K06279]
SLC2A2 (136173173): MFS transporter, SP family, solute carrier family 2 (facilitated glucose transporter), member 2 [K07593]
KRAS (136171512): GTPase KRas [K07827]
NRAS (136147215): (RefSeq) GTPase NRas [K07828]
LHB (136158870): lutropin subunit beta [K08521]
CGA (136150888): glycoprotein hormones alpha chain [K08522]
ESR1 (136165127): estrogen receptor alpha [K08550]
ESR2 (136172186): estrogen receptor beta [K08551]
FOXO3 (136150901): forkhead box protein O3 [K09408]
IRF1 (136155914): interferon regulatory factor 1 [K09444]
CCND2 (136173183): G1/S-specific cyclin-D2 [K10151]
STAT1 (136165051): signal transducer and activator of transcription 1 [K11220]
136150041: signal transducer and activator of transcription 5A [K11223]
136150042: signal transducer and activator of transcription 5B [K11224]
GCK (136170326): glucokinase [K12407; EC 2.7.1.2]
ELF5 (136174558): E74-like factor 5 [K17101]
CSN2 (136152737): (RefSeq) beta-casein [K17107]
SHC2 (136167630): SHC-transforming protein 2 [K17447]
SHC3 (136176762): SHC-transforming protein 3 [K17448]
SHC4 (136171655): SHC-transforming protein 4 [K17449]
